Peroxisome - Paenibacillus nitricinens
KEGG pathway pnj04146
Organism: Paenibacillus nitricinens (Prokaryotes > Bacteria > Bacilli > Paenibacillus)
The steps and any description are KEGG's general ones. This genome's genes are matched to them by orthology.
Only part of this genome's gene assignments is listed here.
Class: Cellular Processes > Transport and catabolism

Genes
  icd (ACN6KS_09295): isocitrate dehydrogenase [K00031; EC 1.1.1.42]
  katA (ACN6KS_04300): catalase [K03781; EC 1.11.1.6]
